Lipoprotein biosynthesis (signal peptide cleavage) in Hyphomonas jannaschiana VP2

Class: Protein modification. Proteins placed by automatic annotation (unreviewed entries).

Other members. Genes: lspA (HJA_11135, A0A059FC00)
